Type IVB secretion/DNA transfer system in Sulfolobus acidocaldarius DSM 639

Genome GCF_000012285.1 (Crenarchaeota); 1 of 7 orthologous groups present.

- DotF, Type IVB secretion/DNA transfer system protein DotF/IcmG (COG6037): SACI_RS11385 (WP_011279137.1, 475 aa)
Not found in this genome: DotC (COG6034), DotD (COG6035), DotE (COG6036), DotG (COG1357), DotH (COG6038), DotN (COG6039)
